EMBL GEMs Arcticibacter svalbardensis MN12 7: Butanoate metabolism
Organism: Arcticibacter svalbardensis MN12 7
3 reactions and 3 genes.
The model file names no subsystems; reactions are grouped by the subsystem or pathway that their identifiers have in BiGG, VMH, KEGG or MetaCyc, so a group may be only a fragment of its pathway.

1. Acetoin dehydrogenase (ACTD), EC 1.1.1.303
   NAD+ + R Acetoin => H+ + NADH + Diacetyl  (cytosol)
   Genes: WP_016194868.1

2. Acetoin dehydrogenase (ACTDa)
   NADP+ + R Acetoin => H+ + NADPH + Diacetyl  (cytosol)
   Genes: WP_016194868.1

3. HCO3 equilibration reaction (HCO3E), EC 4.2.1.1
   CO2 + H2O <=> H+ + Bicarbonate  (cytosol)
   Genes: WP_016194824.1 or WP_016194825.1 (can also be spontaneous)